Pentose and glucuronate interconversions - Macrococcoides caseolyticum
KEGG pathway mcl00040
Organism: Macrococcoides caseolyticum (Prokaryotes > Bacteria > Bacilli > Macrococcoides)
Genes are placed on KEGG's reference pathway by orthology. The organism may not use every step.
Class: Metabolism > Carbohydrate metabolism

## Reactions
D-Glucose 1-phosphate => UDP-glucose. UTP + D-Glucose 1-phosphate <=> Diphosphate + UDP-glucose (R00289, EC 2.7.7.9). Catalysed by UTP--glucose-1-phosphate uridylyltransferase: MCCL_0649.
D-Ribulose 5-phosphate <=> D-Xylulose 5-phosphate (R01529, EC 5.1.3.1). Catalysed by ribulose-phosphate 3-epimerase: cfxE (MCCL_0806).
